tRNA modification in Lacibacter sediminis S13-6-22

Genome GCF_014168535.1 (Bacteroidota); 38 of 67 orthologous groups present.

- DusA, tRNA-dihydrouridine synthase (COG0042; EC 1.3.1.91): H4075_RS01540 (WP_182806555.1, 346 aa)
  (1) 5,6-dihydrouridine(20) in tRNA + NADP(+) = uridine(20) in tRNA + NADPH + H(+). (2) 5,6-dihydrouridine(20) in tRNA + NAD(+) = uridine(20) in tRNA + NADH + H(+)
- MiaA, tRNA A37 N6-isopentenylltransferase MiaA (COG0324; EC 2.5.1.75): H4075_RS11470 (WP_182800986.1, 310 aa)
  adenosine(37) in tRNA + dimethylallyl diphosphate = N(6)-dimethylallyladenosine(37) in tRNA + diphosphate
- MiaB, tRNA A37 methylthiotransferase MiaB (COG0621; EC 2.8.4.3): H4075_RS04770 (WP_182804650.1, 429 aa), H4075_RS11755 (WP_182801039.1, 475 aa), H4075_RS16650 (WP_182801957.1, 435 aa)
  N(6)-dimethylallyladenosine(37) in tRNA + (sulfur carrier)-SH + AH2 + 2 S-adenosyl-L-methionine = 2-methylsulfanyl-N(6)-dimethylallyladenosine(37) in tRNA + (sulfur carrier)-H + 5'-deoxyadenosine + L-methionine + A + S-adenosyl-L-homocysteine + 2 H(+)
- MiaE, tRNA isopentenyl-2-thiomethyl-A37 hydroxylase MiaE (COG4445): H4075_RS10655 (WP_182806493.1, 203 aa)
- TsaB, tRNA A37 threonylcarbamoyladenosine modification protein TsaB (COG1214): H4075_RS17635 (WP_182802138.1, 224 aa)
- TsaC, tRNA A37 threonylcarbamoyladenosine synthetase subunit TsaC/SUA5/YrdC (COG0009; EC 2.7.7.87): H4075_RS10895 (WP_182806540.1, 324 aa), H4075_RS20430 (WP_182802662.1, 202 aa)
  L-threonine + hydrogencarbonate + ATP = L-threonylcarbamoyladenylate + diphosphate + H2O
- TsaD, tRNA A37 threonylcarbamoyltransferase TsaD (COG0533; EC 2.3.1.234): H4075_RS12835 (WP_182801239.1, 346 aa)
  L-threonylcarbamoyladenylate + adenosine(37) in tRNA = N(6)-L-threonylcarbamoyladenosine(37) in tRNA + AMP + H(+)
- TsaE, tRNA A37 threonylcarbamoyladenosine biosynthesis protein TsaE (COG0802): H4075_RS17340 (WP_255460220.1, 147 aa)
- TcdA, tRNA A37 threonylcarbamoyladenosine dehydratase (COG1179): H4075_RS04440 (WP_220494850.1, 246 aa), H4075_RS06590 (WP_182805274.1, 392 aa)
- Bud32, tRNA A37 threonylcarbamoyltransferase component Bud32 (COG3642): H4075_RS09965 (WP_182806365.1, 560 aa)
- TrmB, tRNA G46 N7-methylase TrmB (COG0220; EC 2.1.1.33): H4075_RS00785 (WP_182803236.1, 201 aa), H4075_RS20895 (WP_182802748.1, 235 aa)
  guanosine(46) in tRNA + S-adenosyl-L-methionine = N(7)-methylguanosine(46) in tRNA + S-adenosyl-L-homocysteine
- TrmD, tRNA G37 N-methylase TrmD (COG0336; EC 2.1.1.228): H4075_RS03015 (WP_182804025.1, 225 aa)
  guanosine(37) in tRNA + S-adenosyl-L-methionine = N(1)-methylguanosine(37) in tRNA + S-adenosyl-L-homocysteine + H(+)
- MnmA, tRNA U34 2-thiouridine synthase MnmA/TrmU, contains the PP-loop ATPase domain (COG0482; EC 2.8.1.13): H4075_RS14815 (WP_182801610.1, 371 aa)
  S-sulfanyl-L-cysteinyl-[protein] + uridine(34) in tRNA + AH2 + ATP = 2-thiouridine(34) in tRNA + L-cysteinyl-[protein] + A + AMP + diphosphate + H(+)
- MnmE, tRNA U34 5-carboxymethylaminomethyl modifying GTPase MnmE/TrmE (COG0486): H4075_RS03370 (WP_182804146.1, 459 aa)
- MnmG, tRNA U34 5-carboxymethylaminomethyl modifying enzyme MnmG/GidA (COG0445): H4075_RS00235 (WP_182803038.1, 622 aa)
- PcnB, tRNA nucleotidyltransferase/poly(A) polymerase (COG0617; EC 2.7.7.72): H4075_RS11460 (WP_182800984.1, 473 aa)
  a tRNA precursor + 2 CTP + ATP = a tRNA with a 3' CCA end + 3 diphosphate
- QueA, S-adenosylmethionine:tRNA-ribosyltransferase-isomerase (queuine synthetase) (COG0809; EC 2.4.99.17): H4075_RS05270 (WP_182804823.1, 411 aa), H4075_RS08235 (WP_182805828.1, 349 aa)
  7-aminomethyl-7-carbaguanosine(34) in tRNA + S-adenosyl-L-methionine = epoxyqueuosine(34) in tRNA + adenine + L-methionine + 2 H(+)
- QueD, 6-pyruvoyl-tetrahydropterin synthase (COG0720; EC 4.1.2.50): H4075_RS04070 (WP_182804403.1, 136 aa), H4075_RS04075 (WP_182804405.1, 137 aa), H4075_RS18095 (WP_182802227.1, 151 aa)
  7,8-dihydroneopterin 3'-triphosphate + H2O = 6-carboxy-5,6,7,8-tetrahydropterin + triphosphate + acetaldehyde + 2 H(+)
- QueE, 7-carboxy-7-deazaguanine synthase NrdG/QueE (COG0602; EC:4.3.99.3): H4075_RS06150 (WP_255460374.1, 217 aa)
  6-carboxy-5,6,7,8-tetrahydropterin + H(+) = 7-carboxy-7-carbaguanine + NH4(+)
- QueG, Epoxyqueuosine reductase QueG (queuosine biosynthesis) (COG1600; EC 1.17.99.6): H4075_RS07885 (WP_182805707.1, 312 aa)
  epoxyqueuosine(34) in tRNA + AH2 = queuosine(34) in tRNA + A + H2O
- SelU, tRNA 2-selenouridine synthase SelU, contains rhodanese domain (COG2603; EC 2.5.1.-): H4075_RS00155 (WP_182803010.1, 360 aa)
- SpoU, tRNA G18 (ribose-2'-O)-methylase SpoU (COG0566; EC 2.1.1.34): H4075_RS11555 (WP_182801003.1, 245 aa), H4075_RS11710 (WP_255460177.1, 213 aa), H4075_RS12080 (WP_255460181.1, 254 aa), H4075_RS14290 (WP_182801509.1, 178 aa)
  guanosine(18) in tRNA + S-adenosyl-L-methionine = 2'-O-methylguanosine(18) in tRNA + S-adenosyl-L-homocysteine + H(+)
- TadA, tRNA(Arg) A34 adenosine deaminase TadA (COG0590; EC 3.5.4.33): H4075_RS01505 (WP_182803495.1, 145 aa)
  adenosine(34) in tRNA + H2O + H(+) = inosine(34) in tRNA + NH4(+)
- RluF, tRNA(Tyr)-35 pseudouridylate synthase RluF (COG1187): H4075_RS03185 (WP_182804088.1, 335 aa), H4075_RS09135 (WP_182806118.1, 202 aa), H4075_RS17570 (WP_182802128.1, 244 aa)
- Tgt, Queuine/archaeosine tRNA-ribosyltransferase (COG0343; EC 2.4.2.29): H4075_RS16305 (WP_182801893.1, 379 aa)
  7-aminomethyl-7-carbaguanine + guanosine(34) in tRNA = 7-aminomethyl-7-carbaguanosine(34) in tRNA + guanine
- TilS, tRNA(Ile)-lysidine synthase TilS/MesJ or tRNA-C32 2-thiocytidine synthase TtcA (COG0037; EC 6.3.4.19;EC 2.8.1.-): H4075_RS09815 (WP_182806338.1, 460 aa)
  cytidine(34) in tRNA(Ile2) + L-lysine + ATP = lysidine(34) in tRNA(Ile2) + AMP + diphosphate + H(+)
- Trm4, tRNA-C34 or C48 C5-methylase Trm4/Trm9 (COG0144; EC:2.1.1.229;EC 2.1.1.-): H4075_RS07470 (WP_182805569.1, 466 aa), H4075_RS14830 (WP_182801613.1, 391 aa)
  5-(carboxymethyl)uridine(34) in tRNA + S-adenosyl-L-methionine = 5-(2-methoxy-2-oxoethyl)uridine(34) in tRNA + S-adenosyl-L-homocysteine
- Trm5, tRNA-G37 N-methylase Trm5 (COG2520; EC 2.1.1.228): H4075_RS17445 (WP_182802104.1, 341 aa)
  guanosine(37) in tRNA + S-adenosyl-L-methionine = N(1)-methylguanosine(37) in tRNA + S-adenosyl-L-homocysteine + H(+)
- TrmA, tRNA/tmRNA/rRNA uracil-C5-methylase, TrmA/RlmC/RlmD family (COG2265; EC 2.1.1.35;EC 2.1.1.189;EC 2.1.1.190): H4075_RS01185 (WP_182803376.1, 488 aa)
  uridine(54) in tRNA + S-adenosyl-L-methionine = 5-methyluridine(54) in tRNA + S-adenosyl-L-homocysteine + H(+); uridine(747) in 23S rRNA + S-adenosyl-L-methionine = 5-methyluridine(747) in 23S rRNA + S-adenosyl-L-homocysteine + H(+); uridine(1939) in 23S rRNA + S-adenosyl-L-methionine = 5-methyluridine(1939) in 23S rRNA + S-adenosyl-L-homocysteine + H(+)
- CmoB, tRNA-U34 carboxymethyltransferase CmoB (COG0500; EC 2.5.1.-): H4075_RS03970 (WP_182804351.1, 227 aa), H4075_RS12680 (WP_182801211.1, 311 aa), H4075_RS17105 (WP_182802042.1, 247 aa)
- CmoM, tRNA-U34 5-carboxymethoxyuridine methylase CmoM (COG2227; EC:2.1.1.-): H4075_RS01980 (WP_182803646.1, 244 aa), H4075_RS03935 (WP_182804340.1, 239 aa), H4075_RS08885 (WP_182806034.1, 242 aa), H4075_RS12230 (WP_182801127.1, 195 aa), H4075_RS12405 (WP_182801160.1, 253 aa), H4075_RS12425 (WP_255460185.1, 308 aa)
- TapT, tRNA-U47 aminocarboxypropyltransferase TapT (COG1187; EC:2.5.1.25): H4075_RS03185 (WP_182804088.1, 335 aa), H4075_RS09135 (WP_182806118.1, 202 aa), H4075_RS17570 (WP_182802128.1, 244 aa)
  a uridine in tRNA + S-adenosyl-L-methionine = a 3-[(3S)-3-amino-3-carboxypropyl]uridine in tRNA + S-methyl-5'-thioadenosine + H(+)
- TrmN6, tRNA1(Val) A37 N6-methylase TrmN6 (COG4123; EC 2.1.1.223): H4075_RS12830 (WP_182801238.1, 253 aa)
  adenosine(37) in tRNA1(Val) + S-adenosyl-L-methionine = N(6)-methyladenosine(37) in tRNA1(Val) + S-adenosyl-L-homocysteine + H(+)
- TrmR, tRNA 5-hydroxyU34 O-methylase TrmR/YrrM (COG4122; EC 2.1.1.-): H4075_RS03600 (WP_182804230.1, 212 aa), H4075_RS07460 (WP_182805565.1, 266 aa), H4075_RS21055 (WP_182802785.1, 279 aa)
- Trm14, tRNA-G6 N2-methylase Trm14 (COG0116; EC 2.1.1.256): H4075_RS09295 (WP_182806172.1, 392 aa)
  guanosine(6) in tRNA + S-adenosyl-L-methionine = N(2)-methylguanosine(6) in tRNA + S-adenosyl-L-homocysteine + H(+)
- TruA, tRNA-U38,U39,U40 pseudouridine synthase TruA (COG0101; EC 5.4.99.12): H4075_RS03800 (WP_182804301.1, 247 aa)
  uridine(38/39/40) in tRNA = pseudouridine(38/39/40) in tRNA
- TruB, tRNA-U55 pseudouridine synthase TruB (COG0130; EC 5.4.99.25): H4075_RS11545 (WP_182801001.1, 235 aa)
  uridine(55) in tRNA = pseudouridine(55) in tRNA
- Tyw1, Wyosine [tRNA(Phe)-imidazoG37] synthetase (COG0731; EC 4.1.3.44): H4075_RS12325 (WP_182801145.1, 433 aa)
  N(1)-methylguanosine(37) in tRNA(Phe) + pyruvate + S-adenosyl-L-methionine = 4-demethylwyosine(37) in tRNA(Phe) + 5'-deoxyadenosine + L-methionine + CO2 + H2O
Not found in this genome: Pcc1 (COG2892), Trm11 (COG1041), MnmC (COG4121), QueC (COG0603), QueFC (COG0780), CCA1 (COG1746), Cgi121 (COG1617), Gcd14 (COG2519), Pus10 (COG1258), SEN2 (COG1676), Tan1 (COG1818), Thg1 (COG4021), TiaS (COG1571), TmcA (COG1444), TmcAL (COG1323), Trl1 (COG5324), Trm7 (COG0293), TrmFO (COG1206), TrmJ (COG0565), Dcm (COG0270), TrmK (COG2384), TrmL (COG0219), TrmO (COG1720), TrmY (COG1901), Trm1 (COG1867), Trm10 (COG2419), TruD (COG0585), Tyw3 (COG1590),  (COG2117)
